Regulon: Vang06g01270 targets
Species: Vigna angularis
Database: PlantRegMap
Method: promoter motif matches that lie in conserved elements or pass the FunTFBS conservation filter

Targets with a functional binding site (FunTFBS) (10):
Vang0005s00460, Vang0032ss02020, Vang0069ss00190, Vang0112s00390, Vang0204s00030, Vang02g13810, Vang0300s00010, Vang04g10070, Vang10g00910, Vang11g06800

Targets with a motif in a conserved element (100):
Vang0002ss00360, Vang0002ss01120, Vang0002ss01380, Vang0010ss01790, Vang0013ss00800, Vang0013ss00820, Vang0017s01160, Vang0021ss02700, Vang0022ss04590, Vang0032ss00770, Vang0032ss01360, Vang0057s00580, Vang0057ss01690, Vang0057ss01760, Vang0076s00270, Vang0082s00510, Vang0084s00100, Vang0084s00290, Vang0112s00050, Vang0121s00490, Vang0134s00070, Vang0134s00100, Vang0134s00590, Vang0164s00320, Vang0172s00080,
Vang0172s00560, Vang0172s00590, Vang01g01220, Vang01g07740, Vang01g17220, Vang0200s00320, Vang0203s00290, Vang0204s00120, Vang0206s00250, Vang0263s00050, Vang0268s00200, Vang0279s00160, Vang02g01530, Vang02g03730, Vang02g04820, Vang02g07780, Vang02g07850, Vang0309s00100, Vang0392s00010, Vang03g00670, Vang03g02210, Vang03g02870, Vang03g04240, Vang03g06140, Vang03g06390,
Vang03g09970, Vang03g10810, Vang03g17510, Vang0429s00100, Vang0444s00050, Vang04g00560, Vang04g03810, Vang04g04160, Vang04g05840, Vang04g10610, Vang04g16350, Vang04g16760, Vang0538s00050, Vang05g01300, Vang05g02550, Vang05g03540, Vang05g03800, Vang05g06550, Vang05g07210, Vang05g07450, Vang05g09030, Vang05g10500, Vang06g01580, Vang06g03780, Vang06g12870,
Vang07g01340, Vang07g01990, Vang07g05000, Vang0884s00050, Vang08g00800, Vang08g02800, Vang08g03060, Vang08g04490, Vang0937s00020, Vang09g05350, Vang1097s00010, Vang1097s00020, Vang10g03210, Vang10g03680, Vang10g05690, Vang11g01360, Vang11g05840, Vang11g06540, Vang11g06810, Vang11g07090, Vang11g10450, Vang11g12220, Vang11g12420, Vang11g14580, Vang11g17550
